Pathway: Starch and sucrose metabolism - Montipora capricornis (leaf plate montipora)
KEGG pathway mcaz00500
Organism: Montipora capricornis (leaf plate montipora) (Eukaryotes > Animals > other Eumetazoa > Cnidarians)
Projected from a reference pathway through KEGG orthologs, so not all of it need apply to this organism.
Only part of this genome's gene assignments is listed here.
Class: Metabolism > Carbohydrate metabolism

Glycogen biosynthesis, glucose-1P => glycogen/starch (module M00854, complete in this genome):
Step 1: D-Glucose 1-phosphate => UDP-glucose. UTP + D-Glucose 1-phosphate <=> Diphosphate + UDP-glucose (R00289, EC 2.7.7.9). Catalysed by UTP--glucose-1-phosphate uridylyltransferase: 138026267.
Step 2: UDP-glucose => Amylose. UDP-glucose + Amylose <=> UDP + Amylose (R00292, EC 2.4.1.11). Catalysed by glycogen synthase: 138059713; glycogenin: 138029907.
Step 3: From the substrate of step 1: D-Glucose 1-phosphate => ADP-glucose. Reaction R00948.
Step 4: ADP-glucose => Amylose. Reaction R02421.
Step 5: Amylose <=> Starch (R02110, EC 2.4.1.18). Catalysed by 1,4-alpha-glucan branching enzyme: 138022077.

Glycogen degradation, glycogen => glucose-6P (module M00855, complete in this genome):
Step 1: Starch => D-Glucose 1-phosphate. Starch + Orthophosphate <=> Amylose + D-Glucose 1-phosphate (R02111, EC 2.4.1.1). Catalysed by glycogen phosphorylase: 138027769.
Step 2: D-Glucose 1-phosphate <=> D-Glucose 6-phosphate (R08639, EC 5.4.2.2). Catalysed by phosphoglucomutase: 138023690.

Further reactions:
* D-Glucose => D-Glucose 6-phosphate. ATP + D-Glucose <=> ADP + D-Glucose 6-phosphate (R00299, EC 2.7.1.1). Catalysed by hexokinase: 138044115.
* alpha,alpha-Trehalose => D-Glucose. alpha,alpha-Trehalose + H2O <=> 2 D-Glucose (R00010, EC 3.2.1.28). Catalysed by alpha,alpha-trehalase: 138027956.
* D-Glucose 6-phosphate <=> D-Fructose 6-phosphate (R00771, EC 5.3.1.9). Catalysed by glucose-6-phosphate isomerase: 138018534.
* Cellobiose => D-Glucose. Cellobiose + H2O <=> 2 D-Glucose (R00306, EC 3.2.1.21). Catalysed by beta-glucosidase: 138014552.
* Cellulose => Cellodextrin. Cellulose + H2O <=> Cellulose + Cellodextrin (R11307, EC 3.2.1.4). Catalysed by endoglucanase: 138021317.
* Cellodextrin => Cellobiose + D-Glucose. Cellodextrin + (n-2) H2O <=> (n-2) D-Glucose + Cellobiose (R02887, EC 3.2.1.21). Catalysed by beta-glucosidase: 138014552.
* Cellodextrin <=> Cellobiose (R11308, EC 3.2.1.4). Catalysed by endoglucanase: 138021317.
* Starch <=> Dextrin + Maltose (R02112, EC 3.2.1.1). Catalysed by alpha-amylase: 138057216.
* Maltose => D-Glucose. Maltose + H2O <=> 2 D-Glucose (R00028, EC 3.2.1.20). Catalysed by alpha-glucosidase: 138031285; lysosomal alpha-glucosidase: 138042452.
* Maltodextrin => Maltose. Maltodextrin + H2O <=> Maltose (R11262, EC 3.2.1.1). Catalysed by alpha-amylase: 138057216.
* UDP-glucose => D-Glucose 1-phosphate. UDP-glucose + H2O <=> UMP + D-Glucose 1-phosphate (R00287, EC 3.6.1.9). Catalysed by ectonucleotide pyrophosphatase/phosphodiesterase family member 1/3: 138025077.
* Sucrose => D-Glucose + D-Fructose. Sucrose + H2O <=> D-Fructose + D-Glucose (R00801, EC 3.2.1.20). Catalysed by alpha-glucosidase: 138031285; lysosomal alpha-glucosidase: 138042452.
* D-Fructose => D-Fructose 6-phosphate. ATP + D-Fructose <=> ADP + D-Fructose 6-phosphate (R00760, EC 2.7.1.1, 2.7.1.4). Catalysed by hexokinase: 138044115; fructokinase: 138026080.
* beta-D-Glucoside => D-Glucose. beta-D-Glucoside + H2O <=> D-Glucose + ROH (R03527, EC 3.2.1.21). Catalysed by beta-glucosidase: 138014552.

Other genes on the map:
* 138015682: phosphoglucomutase / phosphopentomutase [K15779; EC 5.4.2.2, 5.4.2.7]

Modules complete in this genome:
* Glycogen degradation, glycogen => glucose-6P (M00855)
* Glycogen biosynthesis, glucose-1P => glycogen/starch (M00854)
